Organism: Micromonas commoda
Source: MapMan bin assignment (PLAZA 5.0)

Genes assigned to this bin (3):
- MCO01G021
- MCO04G507
- MCO11G809

MapMan bin: Solute transport > channels > AMT family > ammonium transporter (AMT1)
Identifier: 24.3.4.1
Parent bin: Solute transport > channels > AMT family
